Organism: Klebsiella pneumoniae subsp. pneumoniae MGH 78578. Proteins placed by automatic annotation (unreviewed entries).

Sub-pathway: ADP-L-glycero-beta-D-manno-heptose from D-glycero-beta-D-manno-heptose 7-phosphate
Step 2 of 4: D-glycero-beta-D-manno-heptose 1,7-bisphosphate 7-phosphatase (EC 3.1.3.82). Genes: gmhB (KPN_00214, A6T503)
  D-glycero-beta-D-manno-heptose 1,7-bisphosphate + H2O = D-glycero-beta-D-manno-heptose 1-phosphate + phosphate [RHEA:28518]

Pathway: ADP-L-glycero-beta-D-manno-heptose biosynthesis (nucleotide-sugar biosynthesis) in Klebsiella pneumoniae subsp. pneumoniae MGH 78578.
